(R)-pantothenate biosynthesis in Weissella paramesenteroides ATCC 33313

Class: Cofactor biosynthesis. Proteins placed by automatic annotation (unreviewed entries).

Sub-pathway: (R)-pantoate from 3-methyl-2-oxobutanoate
Step 2 of 2: 2-dehydropantoate 2-reductase (EC 1.1.1.169). Genes: panE1 (HMPREF0877_0246, C5R8F1), panE2 (HMPREF0877_0688, C5R9P3), panE3 (HMPREF0877_1904, C5RD58)
  (R)-pantoate + NADP(+) = 2-dehydropantoate + NADPH + H(+) [RHEA:16233]
